Organism: Fusarium pseudograminearum CS3096. Proteins placed by automatic annotation (unreviewed entries).

Sub-pathway: D-glucuronate from myo-inositol
Step 1 of 1: inositol oxygenase (EC 1.13.99.1). Genes: FPSE_10338 (K3VB74)
  myo-inositol + O2 = D-glucuronate + H2O + H(+) [RHEA:23696]

Pathway: myo-inositol degradation into D-glucuronate (polyol metabolism) in Fusarium pseudograminearum CS3096.
